Organism: Gossypium hirsutum
Source: MapMan bin assignment (PLAZA 5.0)

Genes assigned to this bin (3):
- Gohir.D13G193000
- Gohir.A13G186200
- Gohir.D06G093150

MapMan bin: RNA processing > RNA surveillance > exosome complex > EXO9 core complex > component RRP46
Identifier: 16.4.1.1.6
Parent bin: RNA processing > RNA surveillance > exosome complex > EXO9 core complex
